Organism: Vagococcus coleopterorum. Proteins placed by automatic annotation (unreviewed entries).

Sub-pathway: isopentenyl diphosphate from 1-deoxy-D-xylulose 5-phosphate
Step 3 of 6: 4-(cytidine 5'-diphospho)-2-C-methyl-D-erythritol kinase (EC 2.7.1.148). Genes: ispE (G7081_01785, A0A6G8APH1)
  4-CDP-2-C-methyl-D-erythritol + ATP = 4-CDP-2-C-methyl-D-erythritol 2-phosphate + ADP + H(+) [RHEA:18437]
Step 4 of 6: 2-C-methyl-D-erythritol 2,4-cyclodiphosphate synthase (EC 4.6.1.12). Genes: ispF (G7081_03065, A0A6G8AMC1)
  4-CDP-2-C-methyl-D-erythritol 2-phosphate = 2-C-methyl-D-erythritol 2,4-cyclic diphosphate + CMP [RHEA:23864]

Pathway: isopentenyl diphosphate biosynthesis via DXP pathway (isoprenoid biosynthesis) in Vagococcus coleopterorum.
